Pyruvate fermentation to lactate in Genlisea aurea

Class: Fermentation. Proteins placed by automatic annotation (unreviewed entries).

Sub-pathway: (S)-lactate from pyruvate
Step 1 of 1: L-lactate dehydrogenase (EC 1.1.1.27). Genes: M569_15106 (S8DAH4)
  (S)-lactate + NAD(+) = pyruvate + NADH + H(+) [RHEA:23444]
